UDP-alpha-D-xylose biosynthesis in Rhizopogon vinicolor AM-OR11-026

Class: Nucleotide-sugar biosynthesis. Proteins placed by automatic annotation (unreviewed entries).

Sub-pathway: UDP-alpha-D-xylose from UDP-alpha-D-glucuronate
Step 1 of 1: UDP-glucuronate decarboxylase (EC 4.1.1.35). Genes: K503DRAFT_768872 (A0A1B7N5I5)
  UDP-alpha-D-glucuronate + H(+) = UDP-alpha-D-xylose + CO2 [RHEA:23916]
